Pathway: Protein export - Mycolicibacterium aurum
KEGG pathway mauu03060
Organism: Mycolicibacterium aurum (Prokaryotes > Bacteria > Actinomycetota > Mycolicibacterium)
Derived from the reference map by orthology, which does not show that the pathway is active here.
Class: Genetic Information Processing > Folding, sorting and degradation

Genes
arsA_1 (NCTC10437_03433): arsenite-transporting ATPase [K01551; EC 7.3.2.7, 7.3.-.-]
secA1 (NCTC10437_01465): preprotein translocase subunit SecA [K03070; EC 7.4.2.8]
secA2 (NCTC10437_03036): preprotein translocase subunit SecA [K03070; EC 7.4.2.8]
secD (NCTC10437_02418): preprotein translocase subunit SecD [K03072]
secE (NCTC10437_01016): preprotein translocase subunit SecE [K03073]
secF (NCTC10437_02419): preprotein translocase subunit SecF [K03074]
secG (NCTC10437_02543): protein-export membrane protein [K03075]
secY (NCTC10437_01123): preprotein translocase subunit SecY [K03076]
sipT (NCTC10437_02045): signal peptidase I [K03100; EC 3.4.21.89]
lspA (NCTC10437_02623): lipoprotein signal peptidase [K03101; EC 3.4.23.36]
ffh (NCTC10437_02032): signal recognition particle protein [K03106; EC 3.6.5.4]
ftsY (NCTC10437_02022): signal recognition particle-docking protein FtsY [K03110]
tatA (NCTC10437_03317): sec-independent protein translocase protein TatA [K03116]
tatB (NCTC10437_04221): sec-independent protein translocase protein TatB [K03117]
tatC2 (NCTC10437_03316): sec-independent protein translocase protein TatC [K03118]
NCTC10437_02417: protein translocase subunit yajC [K03210]
yidC (NCTC10437_05761): putative inner membrane protein translocase component YidC [K03217]
